# Fatty acid degradation - Blastomyces gilchristii
KEGG pathway bgh00071
Organism: Blastomyces gilchristii (Eukaryotes > Fungi > Ascomycetes > Eurotiomycetes)
Genes are placed on KEGG's reference pathway by orthology. The organism may not use every step.
Class: Metabolism > Lipid metabolism

beta-Oxidation (module M00087, partly present):
Step 1: Palmitoyl-CoA => trans-Hexadec-2-enoyl-CoA. Palmitoyl-CoA + FAD <=> trans-Hexadec-2-enoyl-CoA + FADH2 (R01279, EC 1.3.3.6, 1.3.8.7). Catalysed by acyl-CoA oxidase: BDBG_00154, BDBG_00464, BDBG_02355, BDBG_16110; acyl-CoA dehydrogenase: BDBG_03656, BDBG_08811.
Step 2: trans-Hexadec-2-enoyl-CoA <=> (S)-3-Hydroxyhexadecanoyl-CoA. (S)-3-Hydroxyhexadecanoyl-CoA <=> trans-Hexadec-2-enoyl-CoA + H2O (R04738, EC 4.2.1.17). Catalysed by enoyl-CoA hydratase: BDBG_07115.
Step 3: (S)-3-Hydroxyhexadecanoyl-CoA <=> 3-Oxopalmitoyl-CoA. Reaction R04737. No gene is listed for this step.
Step 4: 3-Oxopalmitoyl-CoA <=> Tetradecanoyl-CoA + Acetyl-CoA. Tetradecanoyl-CoA + Acetyl-CoA <=> CoA + 3-Oxopalmitoyl-CoA (R03991, EC 2.3.1.16). Catalysed by acetyl-CoA acyltransferase 1: BDBG_00626, BDBG_03473, BDBG_07046.
Step 5: Tetradecanoyl-CoA => trans-Tetradec-2-enoyl-CoA. Tetradecanoyl-CoA + FAD <=> trans-Tetradec-2-enoyl-CoA + FADH2 (R03990, EC 1.3.3.6, 1.3.8.7). Catalysed by acyl-CoA oxidase: BDBG_00154, BDBG_00464, BDBG_02355, BDBG_16110; acyl-CoA dehydrogenase: BDBG_03656, BDBG_08811.
Step 6: trans-Tetradec-2-enoyl-CoA <=> (S)-3-Hydroxytetradecanoyl-CoA. (S)-3-Hydroxytetradecanoyl-CoA <=> trans-Tetradec-2-enoyl-CoA + H2O (R04740, EC 4.2.1.17). Catalysed by enoyl-CoA hydratase: BDBG_07115.
Step 7: (S)-3-Hydroxytetradecanoyl-CoA <=> 3-Oxotetradecanoyl-CoA. Reaction R04739. No gene is listed for this step.
Step 8: 3-Oxotetradecanoyl-CoA <=> Lauroyl-CoA + Acetyl-CoA. Lauroyl-CoA + Acetyl-CoA <=> CoA + 3-Oxotetradecanoyl-CoA (R03858, EC 2.3.1.16). Catalysed by acetyl-CoA acyltransferase 1: BDBG_00626, BDBG_03473, BDBG_07046.
Step 9: Lauroyl-CoA => 2-trans-Dodecenoyl-CoA. Lauroyl-CoA + FAD <=> 2-trans-Dodecenoyl-CoA + FADH2 (R03857, EC 1.3.3.6, 1.3.8.7). Catalysed by acyl-CoA oxidase: BDBG_00154, BDBG_00464, BDBG_02355, BDBG_16110; acyl-CoA dehydrogenase: BDBG_03656, BDBG_08811.
Step 10: 2-trans-Dodecenoyl-CoA <=> (S)-3-Hydroxydodecanoyl-CoA. (S)-3-Hydroxydodecanoyl-CoA <=> 2-trans-Dodecenoyl-CoA + H2O (R04170, EC 4.2.1.17). Catalysed by enoyl-CoA hydratase: BDBG_07115.
Step 11: (S)-3-Hydroxydodecanoyl-CoA <=> 3-Oxododecanoyl-CoA. Reaction R04741. No gene is listed for this step.
Step 12: 3-Oxododecanoyl-CoA <=> Decanoyl-CoA + Acetyl-CoA. Decanoyl-CoA + Acetyl-CoA <=> CoA + 3-Oxododecanoyl-CoA (R04742, EC 2.3.1.16). Catalysed by acetyl-CoA acyltransferase 1: BDBG_00626, BDBG_03473, BDBG_07046.
Step 13: Decanoyl-CoA => trans-Dec-2-enoyl-CoA. Decanoyl-CoA + FAD <=> trans-Dec-2-enoyl-CoA + FADH2 (R04754, EC 1.3.3.6, 1.3.8.7). Catalysed by acyl-CoA oxidase: BDBG_00154, BDBG_00464, BDBG_02355, BDBG_16110; acyl-CoA dehydrogenase: BDBG_03656, BDBG_08811.
Step 14: trans-Dec-2-enoyl-CoA <=> (S)-Hydroxydecanoyl-CoA. (S)-Hydroxydecanoyl-CoA <=> trans-Dec-2-enoyl-CoA + H2O (R04744, EC 4.2.1.17). Catalysed by enoyl-CoA hydratase: BDBG_07115.
Step 15: (S)-Hydroxydecanoyl-CoA <=> 3-Oxodecanoyl-CoA. Reaction R04743. No gene is listed for this step.
Step 16: 3-Oxodecanoyl-CoA <=> Octanoyl-CoA + Acetyl-CoA. Octanoyl-CoA + Acetyl-CoA <=> CoA + 3-Oxodecanoyl-CoA (R03778, EC 2.3.1.16). Catalysed by acetyl-CoA acyltransferase 1: BDBG_00626, BDBG_03473, BDBG_07046.
Step 17: Octanoyl-CoA => trans-Oct-2-enoyl-CoA. Octanoyl-CoA + FAD <=> trans-Oct-2-enoyl-CoA + FADH2 (R03777, EC 1.3.3.6, 1.3.8.7). Catalysed by acyl-CoA oxidase: BDBG_00154, BDBG_00464, BDBG_02355, BDBG_16110; acyl-CoA dehydrogenase: BDBG_03656, BDBG_08811.
Step 18: trans-Oct-2-enoyl-CoA <=> (S)-3-Hydroxyoctanoyl-CoA. (S)-3-Hydroxyoctanoyl-CoA <=> trans-Oct-2-enoyl-CoA + H2O (R04746, EC 4.2.1.17). Catalysed by enoyl-CoA hydratase: BDBG_07115.
Step 19: (S)-3-Hydroxyoctanoyl-CoA <=> 3-Oxooctanoyl-CoA. Reaction R04745. No gene is listed for this step.
Step 20: 3-Oxooctanoyl-CoA <=> Hexanoyl-CoA + Acetyl-CoA. Hexanoyl-CoA + Acetyl-CoA <=> CoA + 3-Oxooctanoyl-CoA (R04747, EC 2.3.1.16). Catalysed by acetyl-CoA acyltransferase 1: BDBG_00626, BDBG_03473, BDBG_07046.
Step 21: Hexanoyl-CoA => trans-Hex-2-enoyl-CoA. Hexanoyl-CoA + FAD <=> trans-Hex-2-enoyl-CoA + FADH2 (R04751, EC 1.3.3.6, 1.3.8.5, 1.3.8.7). Catalysed by acyl-CoA oxidase: BDBG_00154, BDBG_00464, BDBG_02355, BDBG_16110; acyl-CoA dehydrogenase: BDBG_03656, BDBG_08811; short-chain 2-methylacyl-CoA dehydrogenase: BDBG_08412.
Step 22: trans-Hex-2-enoyl-CoA <=> (S)-Hydroxyhexanoyl-CoA. (S)-Hydroxyhexanoyl-CoA <=> trans-Hex-2-enoyl-CoA + H2O (R04749, EC 4.2.1.17). Catalysed by enoyl-CoA hydratase: BDBG_07115.
Step 23: (S)-Hydroxyhexanoyl-CoA <=> 3-Oxohexanoyl-CoA. Reaction R04748. No gene is listed for this step.
Step 24: 3-Oxohexanoyl-CoA <=> Butanoyl-CoA + Acetyl-CoA. Acetyl-CoA + Butanoyl-CoA <=> CoA + 3-Oxohexanoyl-CoA (R01177, EC 2.3.1.16, 2.3.1.9). Catalysed by acetyl-CoA C-acetyltransferase: BDBG_00986, BDBG_05788; acetyl-CoA acyltransferase 1: BDBG_00626, BDBG_03473, BDBG_07046.
Step 25: Butanoyl-CoA => Crotonoyl-CoA. Butanoyl-CoA + FAD <=> FADH2 + Crotonoyl-CoA (R01175, EC 1.3.3.6, 1.3.8.7). Catalysed by acyl-CoA oxidase: BDBG_00154, BDBG_00464, BDBG_02355, BDBG_16110; acyl-CoA dehydrogenase: BDBG_03656, BDBG_08811; short-chain 2-methylacyl-CoA dehydrogenase: BDBG_08412.
Step 26: Crotonoyl-CoA <=> (S)-3-Hydroxybutanoyl-CoA. (S)-3-Hydroxybutanoyl-CoA <=> Crotonoyl-CoA + H2O (R03026, EC 4.2.1.17). Catalysed by enoyl-CoA hydratase: BDBG_07115.
Step 27: (S)-3-Hydroxybutanoyl-CoA <=> Acetoacetyl-CoA. Reaction R01975. No gene is listed for this step.
Step 28: Acetoacetyl-CoA <=> Acetyl-CoA. 2 Acetyl-CoA <=> CoA + Acetoacetyl-CoA (R00238, EC 2.3.1.16, 2.3.1.9). Catalysed by acetyl-CoA C-acetyltransferase: BDBG_00986, BDBG_05788; acetyl-CoA acyltransferase 1: BDBG_00626, BDBG_03473, BDBG_07046.

Further reactions:
  Hexadecanoic acid <=> Palmitoyl-CoA. ATP + Hexadecanoic acid + CoA <=> AMP + Palmitoyl-CoA + Diphosphate (R01280, EC 6.2.1.3). Catalysed by long-chain-fatty-acid---CoA ligase: BDBG_06993, BDBG_08795, BDBG_09219.
  Glutaryl-CoA => Crotonoyl-CoA. Glutaryl-CoA + FAD <=> FADH2 + Crotonoyl-CoA + CO2 (R02487, EC 1.3.8.6). Catalysed by glutaryl-CoA dehydrogenase: BDBG_16923.
  cis,cis-3,6-Dodecadienoyl-CoA <=> trans,cis-Lauro-2,6-dienoyl-CoA (R04756, EC 5.3.3.8). Catalysed by Delta3-Delta2-enoyl-CoA isomerase: BDBG_05266.
  Primary alcohol <=> Aldehyde. Primary alcohol + NAD+ <=> Aldehyde + NADH + H+ (R00623, EC 1.1.1.1). Catalysed by S-(hydroxymethyl)glutathione dehydrogenase / alcohol dehydrogenase: BDBG_00719; alcohol dehydrogenase, propanol-preferring: BDBG_03860, BDBG_07608, BDBG_07984.
  Aldehyde <=> Fatty acid. Aldehyde + NAD+ + H2O <=> Fatty acid + NADH + H+ (R00631, EC 1.2.1.3). Catalysed by aldehyde dehydrogenase (NAD+): BDBG_00510, BDBG_01644.

Modules complete in this genome:
  beta-Oxidation, acyl-CoA synthesis (M00086)
